# Purine metabolism - Terriglobus saanensis
KEGG pathway tsa00230
Organism: Terriglobus saanensis (Prokaryotes > Bacteria > Acidobacteriota > Terriglobus)
Projected from a reference pathway through KEGG orthologs, so not all of it need apply to this organism.
Class: Metabolism > Nucleotide metabolism

De novo purine biosynthesis, PRPP + glutamine => IMP (module M00048, complete in this genome):
1) 5-Phospho-alpha-D-ribose 1-diphosphate + L-Glutamine => 5-Phosphoribosylamine. 5-Phosphoribosylamine + Diphosphate + L-Glutamate <=> L-Glutamine + 5-Phospho-alpha-D-ribose 1-diphosphate + H2O (R01072, EC 2.4.2.14). Catalysed by amidophosphoribosyltransferase: AciPR4_3811.
2) 5-Phosphoribosylamine => 5'-Phosphoribosylglycinamide. ATP + 5-Phosphoribosylamine + Glycine <=> ADP + Orthophosphate + 5'-Phosphoribosylglycinamide (R04144, EC 6.3.4.13). Catalysed by phosphoribosylamine---glycine ligase: AciPR4_3815.
3) 5'-Phosphoribosylglycinamide => 5'-Phosphoribosyl-N-formylglycinamide. 10-Formyltetrahydrofolate + 5'-Phosphoribosylglycinamide <=> Tetrahydrofolate + 5'-Phosphoribosyl-N-formylglycinamide (R04325, EC 2.1.2.2). Catalysed by phosphoribosylglycinamide formyltransferase 1: AciPR4_0504.
4) 5'-Phosphoribosyl-N-formylglycinamide => 2-(Formamido)-N1-(5'-phosphoribosyl)acetamidine. ATP + 5'-Phosphoribosyl-N-formylglycinamide + L-Glutamine + H2O <=> ADP + Orthophosphate + 2-(Formamido)-N1-(5'-phosphoribosyl)acetamidine + L-Glutamate (R04463, EC 6.3.5.3). Catalysed by phosphoribosylformylglycinamidine synthase subunit PurS: AciPR4_3377; phosphoribosylformylglycinamidine synthase subunit PurQ / glutaminase: AciPR4_2190; phosphoribosylformylglycinamidine synthase subunit PurL: AciPR4_3809.
5) 2-(Formamido)-N1-(5'-phosphoribosyl)acetamidine => Aminoimidazole ribotide. ATP + 2-(Formamido)-N1-(5'-phosphoribosyl)acetamidine <=> ADP + Orthophosphate + Aminoimidazole ribotide (R04208, EC 6.3.3.1). Catalysed by phosphoribosylformylglycinamidine cyclo-ligase: AciPR4_0505.
6) Aminoimidazole ribotide => 5-Carboxyamino-1-(5-phospho-D-ribosyl)imidazole. ATP + Aminoimidazole ribotide + HCO3- <=> ADP + Orthophosphate + 5-Carboxyamino-1-(5-phospho-D-ribosyl)imidazole (R07404, EC 6.3.4.18). Catalysed by 5-(carboxyamino)imidazole ribonucleotide synthase: AciPR4_0079.
7) 5-Carboxyamino-1-(5-phospho-D-ribosyl)imidazole <=> 1-(5-Phospho-D-ribosyl)-5-amino-4-imidazolecarboxylate (R07405, EC 5.4.99.18). Catalysed by 5-(carboxyamino)imidazole ribonucleotide mutase: AciPR4_0080.
8) 1-(5-Phospho-D-ribosyl)-5-amino-4-imidazolecarboxylate <=> 1-(5'-Phosphoribosyl)-5-amino-4-(N-succinocarboxamide)-imidazole. ATP + 1-(5-Phospho-D-ribosyl)-5-amino-4-imidazolecarboxylate + L-Aspartate <=> ADP + Orthophosphate + 1-(5'-Phosphoribosyl)-5-amino-4-(N-succinocarboxamide)-imidazole (R04591, EC 6.3.2.6). Catalysed by phosphoribosylaminoimidazole-succinocarboxamide synthase: AciPR4_2498.
9) 1-(5'-Phosphoribosyl)-5-amino-4-(N-succinocarboxamide)-imidazole <=> 1-(5'-Phosphoribosyl)-5-amino-4-imidazolecarboxamide. 1-(5'-Phosphoribosyl)-5-amino-4-(N-succinocarboxamide)-imidazole <=> Fumarate + 1-(5'-Phosphoribosyl)-5-amino-4-imidazolecarboxamide (R04559, EC 4.3.2.2). Catalysed by adenylosuccinate lyase: AciPR4_1782.
10) 1-(5'-Phosphoribosyl)-5-amino-4-imidazolecarboxamide => 1-(5'-Phosphoribosyl)-5-formamido-4-imidazolecarboxamide. 10-Formyltetrahydrofolate + 1-(5'-Phosphoribosyl)-5-amino-4-imidazolecarboxamide <=> Tetrahydrofolate + 1-(5'-Phosphoribosyl)-5-formamido-4-imidazolecarboxamide (R04560, EC 2.1.2.3). Catalysed by phosphoribosylaminoimidazolecarboxamide formyltransferase / IMP cyclohydrolase: AciPR4_0954.
11) 1-(5'-Phosphoribosyl)-5-formamido-4-imidazolecarboxamide <=> IMP. IMP + H2O <=> 1-(5'-Phosphoribosyl)-5-formamido-4-imidazolecarboxamide (R01127, EC 3.5.4.10). Catalysed by phosphoribosylaminoimidazolecarboxamide formyltransferase / IMP cyclohydrolase: AciPR4_0954.

Guanine ribonucleotide biosynthesis, IMP => GDP,GTP (module M00050, complete in this genome):
1) IMP => Xanthosine 5'-phosphate. IMP + NAD+ + H2O <=> Xanthosine 5'-phosphate + NADH + H+ (R01130, EC 1.1.1.205). Catalysed by IMP dehydrogenase: AciPR4_3191.
2) Xanthosine 5'-phosphate => GMP. ATP + Xanthosine 5'-phosphate + Ammonia <=> AMP + Diphosphate + GMP (R01230, EC 6.3.5.2). Catalysed by GMP synthase (glutamine-hydrolysing): AciPR4_3116. Alternatively: ATP + Xanthosine 5'-phosphate + L-Glutamine + H2O <=> AMP + Diphosphate + GMP + L-Glutamate (R01231, EC 6.3.5.2). Catalysed by GMP synthase (glutamine-hydrolysing): AciPR4_3116.
3) GMP <=> GDP. ATP + GMP <=> ADP + GDP (R00332, EC 2.7.4.8). Catalysed by guanylate kinase: AciPR4_1308.
4) GDP <=> GTP. ATP + GDP <=> ADP + GTP (R00330, EC 2.7.4.6). Catalysed by nucleoside-diphosphate kinase: AciPR4_3150.

Adenine ribonucleotide biosynthesis, IMP => ADP,ATP (module M00049, complete in this genome):
1) IMP => N6-(1,2-Dicarboxyethyl)-AMP. GTP + IMP + L-Aspartate <=> GDP + Orthophosphate + N6-(1,2-Dicarboxyethyl)-AMP (R01135, EC 6.3.4.4). Catalysed by adenylosuccinate synthase: AciPR4_3428.
2) N6-(1,2-Dicarboxyethyl)-AMP => AMP. N6-(1,2-Dicarboxyethyl)-AMP <=> Fumarate + AMP (R01083, EC 4.3.2.2). Catalysed by adenylosuccinate lyase: AciPR4_1782.
3) AMP <=> ADP. ATP + AMP <=> 2 ADP (R00127, EC 2.7.4.3). Catalysed by adenylate kinase: AciPR4_3215.
4) ADP <=> ATP. ATP + NDP <=> ADP + Nucleoside triphosphate (R00331, EC 2.7.4.6). Catalysed by nucleoside-diphosphate kinase: AciPR4_3150.

Deoxyribonucleotide biosynthesis, ADP/GDP/CDP/UDP => dATP/dGTP/dCTP/dUTP (module M00053, complete in this genome):
1) ADP => dADP. dADP + Thioredoxin disulfide + H2O <=> Thioredoxin + ADP (R02017, EC 1.17.4.1). Catalysed by ribonucleoside-diphosphate reductase alpha chain: AciPR4_2067; ribonucleoside-diphosphate reductase beta chain: AciPR4_2066.
2) dADP <=> dATP. ATP + dADP <=> ADP + dATP (R01137, EC 2.7.4.6). Catalysed by nucleoside-diphosphate kinase: AciPR4_3150.
3) New starting compound: GDP => dGDP. dGDP + Thioredoxin disulfide + H2O <=> GDP + Thioredoxin (R02019, EC 1.17.4.1). Catalysed by ribonucleoside-diphosphate reductase alpha chain: AciPR4_2067; ribonucleoside-diphosphate reductase beta chain: AciPR4_2066.
4) dGDP <=> dGTP. ATP + dGDP <=> ADP + dGTP (R01857, EC 2.7.4.6). Catalysed by nucleoside-diphosphate kinase: AciPR4_3150.
5) New starting compound: CDP => dCDP. dCDP + Thioredoxin disulfide + H2O <=> Thioredoxin + CDP (R02024, EC 1.17.4.1). Catalysed by ribonucleoside-diphosphate reductase alpha chain: AciPR4_2067; ribonucleoside-diphosphate reductase beta chain: AciPR4_2066.
6) dCDP => dCTP. ATP + dCDP <=> ADP + dCTP (R02326, EC 2.7.4.6). Catalysed by nucleoside-diphosphate kinase: AciPR4_3150.
7) New starting compound: UDP => dUDP. dUDP + Thioredoxin disulfide + H2O <=> Thioredoxin + UDP (R02018, EC 1.17.4.1). Catalysed by ribonucleoside-diphosphate reductase alpha chain: AciPR4_2067; ribonucleoside-diphosphate reductase beta chain: AciPR4_2066.
8) dUDP => dUTP. ATP + dUDP <=> ADP + dUTP (R02331, EC 2.7.4.6). Catalysed by nucleoside-diphosphate kinase: AciPR4_3150.

Purine degradation, xanthine => urea (module M00546, partly present):
1) Xanthine => Urate. Xanthine + NAD+ + H2O <=> Urate + NADH + H+ (R02103, EC 1.17.1.4). Catalysed by xanthine dehydrogenase YagR molybdenum-binding subunit: AciPR4_1972, AciPR4_3169; xanthine dehydrogenase YagS FAD-binding subunit: AciPR4_1971; xanthine dehydrogenase YagT iron-sulfur-binding subunit: AciPR4_1970.
2) Urate => 5-Hydroxyisourate. Urate + Oxygen + H2O <=> 5-Hydroxyisourate + Hydrogen peroxide (R02106, EC 1.7.3.3). Catalysed by urate oxidase: AciPR4_3479.
3) 5-Hydroxyisourate => 5-Hydroxy-2-oxo-4-ureido-2,5-dihydro-1H-imidazole-5-carboxylate. 5-Hydroxyisourate + H2O <=> 5-Hydroxy-2-oxo-4-ureido-2,5-dihydro-1H-imidazole-5-carboxylate (R06601, EC 3.5.2.17). Catalysed by 5-hydroxyisourate hydrolase: AciPR4_3478.
4) 5-Hydroxy-2-oxo-4-ureido-2,5-dihydro-1H-imidazole-5-carboxylate => (S)-Allantoin. 5-Hydroxy-2-oxo-4-ureido-2,5-dihydro-1H-imidazole-5-carboxylate <=> (S)-Allantoin + CO2 (R06604, EC 4.1.1.97). Catalysed by 2-oxo-4-hydroxy-4-carboxy-5-ureidoimidazoline decarboxylase: AciPR4_3477.
5) (S)-Allantoin <=> Allantoate. (S)-Allantoin + H2O <=> Allantoate (R02425, EC 3.5.2.5). Catalysed by allantoinase: AciPR4_3476.
6) Allantoate <=> Urea. Reaction R02422. No gene is listed for this step.

Adenine ribonucleotide degradation, AMP => Urate (module M00958, partly present):
1) AMP => IMP. Reaction R00181. No gene is listed for this step.
2) IMP => Inosine. Reaction R01126. No gene is listed for this step.
3) From the substrate of step 1: AMP => Adenosine. Reaction R00183. No gene is listed for this step.
4) Adenosine => Inosine. Adenosine + H2O <=> Inosine + Ammonia (R01560, EC 3.5.4.4). Catalysed by adenosine deaminase: AciPR4_3780; purine-nucleoside/S-methyl-5'-thioadenosine phosphorylase / adenosine deaminase: AciPR4_0902.
5) Inosine <=> Hypoxanthine. Inosine + Orthophosphate <=> Hypoxanthine + alpha-D-Ribose 1-phosphate (R01863, EC 2.4.2.1). Catalysed by purine-nucleoside phosphorylase: AciPR4_0648; purine-nucleoside/S-methyl-5'-thioadenosine phosphorylase / adenosine deaminase: AciPR4_0902.
6) Hypoxanthine => Xanthine. Hypoxanthine + NAD+ + H2O <=> Xanthine + NADH + H+ (R01768, EC 1.17.1.4). Catalysed by xanthine dehydrogenase YagR molybdenum-binding subunit: AciPR4_1972, AciPR4_3169; xanthine dehydrogenase YagS FAD-binding subunit: AciPR4_1971; xanthine dehydrogenase YagT iron-sulfur-binding subunit: AciPR4_1970.
7) Xanthine => Urate. Reaction R02103 (AciPR4_1972, AciPR4_3169, AciPR4_1971, AciPR4_1970), as in step 1 of module M00546.

Guanine ribonucleotide degradation, GMP => Urate (module M00959, partly present):
1) GMP => Guanosine. Reaction R01227. No gene is listed for this step.
2) Guanosine <=> Guanine. Guanosine + Orthophosphate <=> Guanine + alpha-D-Ribose 1-phosphate (R02147, EC 2.4.2.1). Catalysed by purine-nucleoside phosphorylase: AciPR4_0648; purine-nucleoside/S-methyl-5'-thioadenosine phosphorylase / adenosine deaminase: AciPR4_0902.
3) Guanine => Xanthine. Guanine + H2O <=> Xanthine + Ammonia (R01676, EC 3.5.4.3). Catalysed by guanine deaminase: AciPR4_3475.
4) Xanthine => Urate. Reaction R02103 (AciPR4_1972, AciPR4_3169, AciPR4_1971, AciPR4_1970), as in step 1 of module M00546.

Further reactions:
- D-Ribose 5-phosphate => 5-Phospho-alpha-D-ribose 1-diphosphate. ATP + D-Ribose 5-phosphate <=> AMP + 5-Phospho-alpha-D-ribose 1-diphosphate (R01049, EC 2.7.6.1). Catalysed by ribose-phosphate pyrophosphokinase: AciPR4_3947.
- 1-(5'-Phosphoribosyl)-5-amino-4-imidazolecarboxamide <=> 5-Amino-4-imidazolecarboxyamide. 1-(5'-Phosphoribosyl)-5-amino-4-imidazolecarboxamide + Diphosphate <=> 5-Amino-4-imidazolecarboxyamide + 5-Phospho-alpha-D-ribose 1-diphosphate (R04378, EC 2.4.2.7). Catalysed by adenine phosphoribosyltransferase: AciPR4_1253.
- Adenine => Hypoxanthine. Adenine + H2O <=> Hypoxanthine + Ammonia (R01244, EC 3.5.4.2). Catalysed by adenine deaminase: AciPR4_3721.
- Hypoxanthine => IMP. IMP + Diphosphate <=> Hypoxanthine + 5-Phospho-alpha-D-ribose 1-diphosphate (R01132, EC 2.4.2.8). Catalysed by hypoxanthine phosphoribosyltransferase: AciPR4_1881.
- Adenine <=> Deoxyadenosine. Deoxyadenosine + Orthophosphate <=> Adenine + 2-Deoxy-D-ribose 1-phosphate (R02557, EC 2.4.2.1). Catalysed by purine-nucleoside phosphorylase: AciPR4_0648.
- dAMP <=> dADP. ATP + dAMP <=> ADP + dADP (R01547, EC 2.7.4.3). Catalysed by adenylate kinase: AciPR4_3215.
- Deoxyadenosine => Deoxyinosine. Deoxyadenosine + H2O <=> Deoxyinosine + Ammonia (R02556, EC 3.5.4.4). Catalysed by adenosine deaminase: AciPR4_3780.
- Deoxyinosine <=> Hypoxanthine. Deoxyinosine + Orthophosphate <=> Hypoxanthine + 2-Deoxy-D-ribose 1-phosphate (R02748, EC 2.4.2.1). Catalysed by purine-nucleoside phosphorylase: AciPR4_0648.
- AMP <=> Adenine. AMP + Diphosphate <=> Adenine + 5-Phospho-alpha-D-ribose 1-diphosphate (R00190, EC 2.4.2.7). Catalysed by adenine phosphoribosyltransferase: AciPR4_1253.
- Adenosine <=> Adenine. Adenosine + Orthophosphate <=> Adenine + alpha-D-Ribose 1-phosphate (R01561, EC 2.4.2.1). Catalysed by purine-nucleoside phosphorylase: AciPR4_0648; purine-nucleoside/S-methyl-5'-thioadenosine phosphorylase / adenosine deaminase: AciPR4_0902.
- Xanthine => Xanthosine 5'-phosphate. Xanthosine 5'-phosphate + Diphosphate <=> Xanthine + 5-Phospho-alpha-D-ribose 1-diphosphate (R02142, EC 2.4.2.8). Catalysed by hypoxanthine phosphoribosyltransferase: AciPR4_1881.
- Xanthosine <=> Xanthine. Xanthosine + Orthophosphate <=> Xanthine + alpha-D-Ribose 1-phosphate (R02297, EC 2.4.2.1). Catalysed by purine-nucleoside phosphorylase: AciPR4_0648.
- Allantoate => (S)-Ureidoglycine. Allantoate + H2O <=> (S)-Ureidoglycine + Ammonia + CO2 (R02423, EC 3.5.3.9). Catalysed by allantoate deiminase: AciPR4_3480.
- (S)-Ureidoglycine => (S)-Ureidoglycolate. (S)-Ureidoglycine + H2O <=> (S)-Ureidoglycolate + Ammonia (R05554, EC 3.5.3.26). Catalysed by (S)-ureidoglycine aminohydrolase: AciPR4_3481.
- (S)-Ureidoglycolate <=> Ammonia + CO2 + Glyoxylate. (S)-Ureidoglycolate + H2O <=> Glyoxylate + 2 Ammonia + CO2 (R00469, EC 3.5.1.116). Catalysed by ureidoglycolate amidohydrolase: AciPR4_3482.
- ADP => P1,P4-Bis(5'-adenosyl)tetraphosphate. ADP + ATP <=> Orthophosphate + P1,P4-Bis(5'-adenosyl)tetraphosphate (R00126, EC 2.7.7.53). Catalysed by ATP adenylyltransferase: AciPR4_3432.
- ATP => AMP. ATP + H2O <=> AMP + Diphosphate (R00087, EC 3.6.1.9). Catalysed by nucleoside triphosphate diphosphatase: AciPR4_1410.
- ATP => 3',5'-Cyclic AMP. ATP <=> 3',5'-Cyclic AMP + Diphosphate (R00089, EC 4.6.1.1). Catalysed by adenylate cyclase, class 2: AciPR4_1893.
- 3',5'-Cyclic AMP => AMP. 3',5'-Cyclic AMP + H2O <=> AMP (R00191, EC 3.1.4.53). Catalysed by 3',5'-cyclic-AMP phosphodiesterase: AciPR4_2861, AciPR4_3869.
- Guanine => GMP. GMP + Diphosphate <=> Guanine + 5-Phospho-alpha-D-ribose 1-diphosphate (R01229, EC 2.4.2.8). Catalysed by hypoxanthine phosphoribosyltransferase: AciPR4_1881.
- dGTP => dGMP. dGTP + H2O <=> dGMP + Diphosphate (R01855, EC 3.6.1.-). Catalysed by XTP/dITP diphosphohydrolase: AciPR4_1015.
- dGMP <=> dGDP. ATP + dGMP <=> ADP + dGDP (R02090, EC 2.7.4.8). Catalysed by guanylate kinase: AciPR4_1308.
- N6-Succino-2-amino-2'-deoxyadenylate => dZMP. N6-Succino-2-amino-2'-deoxyadenylate <=> dZMP + Fumarate (R12851, EC 4.3.2.2). Catalysed by adenylosuccinate lyase: AciPR4_1782.
- dZMP => dZDP. dZMP + ATP <=> dZDP + ADP (R12852, EC 2.7.4.8). Catalysed by guanylate kinase: AciPR4_1308.
- dZDP => dZTP. dZDP + ATP <=> dZTP + ADP (R12853, EC 2.7.4.6). Catalysed by nucleoside-diphosphate kinase: AciPR4_3150.
- Deoxyguanosine <=> Guanine. Deoxyguanosine + Orthophosphate <=> Guanine + 2-Deoxy-D-ribose 1-phosphate (R01969, EC 2.4.2.1). Catalysed by purine-nucleoside phosphorylase: AciPR4_0648.
- dGTP => Deoxyguanosine. dGTP + H2O <=> Deoxyguanosine + Triphosphate (R01856, EC 3.1.5.1). Catalysed by dGTPase: AciPR4_0956.
- GTP => GMP. GTP + H2O <=> GMP + Diphosphate (R00426, EC 3.6.1.9). Catalysed by nucleoside triphosphate diphosphatase: AciPR4_1410.
- GTP => Guanosine 3'-diphosphate 5'-triphosphate. ATP + GTP <=> AMP + Guanosine 3'-diphosphate 5'-triphosphate (R00429, EC 2.7.6.5). Catalysed by GTP diphosphokinase / guanosine-3',5'-bis(diphosphate) 3'-diphosphatase: AciPR4_0426.
- Guanosine 3'-diphosphate 5'-triphosphate <=> Guanosine 3',5'-bis(diphosphate). Guanosine 3'-diphosphate 5'-triphosphate + H2O <=> Guanosine 3',5'-bis(diphosphate) + Orthophosphate (R03409, EC 3.6.1.11, 3.6.1.40). Catalysed by exopolyphosphatase / guanosine-5'-triphosphate,3'-diphosphate pyrophosphatase: AciPR4_3020.
- Guanosine 3',5'-bis(diphosphate) <=> GDP. Guanosine 3',5'-bis(diphosphate) + H2O <=> GDP + Diphosphate (R00336, EC 3.1.7.2). Catalysed by GTP diphosphokinase / guanosine-3',5'-bis(diphosphate) 3'-diphosphatase: AciPR4_0426.
- GTP => 3',5'-Cyclic GMP. GTP <=> 3',5'-Cyclic GMP + Diphosphate (R00434, EC 4.6.1.1). Catalysed by adenylate cyclase, class 2: AciPR4_1893.
- IDP <=> ITP. ATP + IDP <=> ADP + ITP (R00722, EC 2.7.4.6). Catalysed by nucleoside-diphosphate kinase: AciPR4_3150.
- ITP => IMP. ITP + H2O <=> IMP + Diphosphate (R00720, EC 3.6.1.66). Catalysed by XTP/dITP diphosphohydrolase: AciPR4_1015; nucleoside triphosphate diphosphatase: AciPR4_1410.
- ADP-ribose => D-Ribose 5-phosphate. ADP-ribose + H2O <=> AMP + D-Ribose 5-phosphate (R01054, EC 3.6.1.13, 3.6.1.-). Catalysed by ADP-ribose diphosphatase: AciPR4_2987.
- alpha-D-Ribose 1-phosphate <=> D-Ribose 5-phosphate (R01057, EC 5.4.2.2). Catalysed by phosphoglucomutase: AciPR4_0641.
- XTP => Xanthosine 5'-phosphate. XTP + H2O <=> Xanthosine 5'-phosphate + Diphosphate (R02720, EC 3.6.1.66). Catalysed by XTP/dITP diphosphohydrolase: AciPR4_1015.
- dIDP <=> dITP. ATP + dIDP <=> ADP + dITP (R03530, EC 2.7.4.6). Catalysed by nucleoside-diphosphate kinase: AciPR4_3150.
- dITP => 2'-Deoxyinosine 5'-phosphate. dITP + H2O <=> 2'-Deoxyinosine 5'-phosphate + Diphosphate (R03531, EC 3.6.1.66). Catalysed by XTP/dITP diphosphohydrolase: AciPR4_1015.
- 2',3'-Cyclic AMP => 3'-AMP. 2',3'-Cyclic AMP + H2O <=> 3'-AMP (R03537, EC 3.1.4.16). Catalysed by 2',3'-cyclic-nucleotide 2'-phosphodiesterase: AciPR4_2495.
- 2',3'-Cyclic GMP => Guanosine 3'-phosphate. 2',3'-Cyclic GMP + H2O <=> Guanosine 3'-phosphate (R05135, EC 3.1.4.16). Catalysed by 2',3'-cyclic-nucleotide 2'-phosphodiesterase: AciPR4_2495.
- Sulfate => Adenylyl sulfate. ATP + Sulfate <=> Diphosphate + Adenylyl sulfate (R00529, EC 2.7.7.4). Catalysed by sulfate adenylyltransferase subunit 1: AciPR4_3639; sulfate adenylyltransferase subunit 2: AciPR4_3638.
- Adenylyl sulfate => P1,P4-Bis(5'-adenosyl)tetraphosphate. Adenylyl sulfate + ATP <=> Sulfate + P1,P4-Bis(5'-adenosyl)tetraphosphate (R01618, EC 2.7.7.53). Catalysed by ATP adenylyltransferase: AciPR4_3432.

Modules complete in this genome:
- De novo purine biosynthesis, PRPP + glutamine => IMP (M00048)
- Adenine ribonucleotide biosynthesis, IMP => ADP,ATP (M00049)
- Guanine ribonucleotide biosynthesis, IMP => GDP,GTP (M00050)
- Deoxyribonucleotide biosynthesis, ADP/GDP/CDP/UDP => dATP/dGTP/dCTP/dUTP (M00053)
- PRPP biosynthesis, ribose-5P => PRPP (M00005)
